Organism: Phyllostachys edulis
Source: MapMan bin assignment (PLAZA 5.0)

Kinase (2):
PH02Gene24768, PH02Gene02792

MapMan bin: Carbohydrate metabolism > nucleotide sugar biosynthesis > UDP-L-arabinose biosynthesis > salvage biosynthesis
Identifier: 3.13.7.2
Parent bin: Carbohydrate metabolism > nucleotide sugar biosynthesis > UDP-L-arabinose biosynthesis
Child terms with annotated genes: Carbohydrate metabolism > nucleotide sugar biosynthesis > UDP-L-arabinose biosynthesis > salvage biosynthesis > L-arabinose kinase (2)
